Path2Models BMID000000141255: Mucin type O-Glycan biosynthesis
Organism: Xenopus tropicalis
7 reactions and 27 genes.
The model assigns no subsystems; reactions are grouped by the KEGG pathway of their KEGG reaction, so a group may be only a fragment of its pathway. Arrows are two-way because the pipeline did not curate directions.

1. UDP-N-acetyl-D-glucosamine:O-oligosaccharide-glycoprotein (N-acetyl-D-glucosamine to N-acetyl-D-galactosamine of N-acetyl-beta-D-glucosaminyl-1,3-N-acetyl-D-galactosaminyl-R) beta-1,6-N-acetyl-D-glucosaminyltransferase, EC 2.4.1.148
   H(+) + UDP + N-Acetyl-beta-D-glucosaminyl-1,6-(N-acetyl-beta-D-glucosaminyl-1,3)-N-acetyl-D-galactosaminyl-R <-> UDP-N-acetyl-alpha-D-glucosamine(2-) + N-Acetyl-beta-D-glucosaminyl-1,3-N-acetyl-D-galactosaminyl-R  (intracellular)
   Genes: XB990816 or gcnt3
   KEGG R03514, R05915

2. MNXR59961_i, EC 2.4.1.102, 2.4.1.148
   UDP + MNXM9263 <-> UDP-N-acetyl-alpha-D-glucosamine(2-) + MNXM5996  (intracellular)
   Genes: gcnt1
   KEGG R05910

3. MNXR59958_i, EC 2.4.1.41
   UDP + MNXM5996 <-> UDP-N-acetyl-alpha-D-galactosamine + Protein serine  (intracellular)
   Genes: galnt12 or galntl6 or galnt2 or galnt3 or galnt15 or galnt9 or galnt6 or galnt17 or galnt7 or galnt11 or galnt13 or galnt1 or galnt16 or galnt14 or galnt10 or galnt4
   KEGG R05907

4. MNXR59959_i, EC 2.4.1.122
   UDP + Peptide beta-D-galactosyl-(1->3)-N-acetyl-alpha-D-galactosaminyl-L-serine <-> MNXM5996 + UDP-alpha-D-galactose  (intracellular)
   Genes: c1galt1 or XB5871033 or c1galt1c1
   KEGG R05908

5. MNXR60463_i, EC 2.4.1.-
   UDP-alpha-D-galactose + MNXM9263 <-> MNXM13371 + UDP  (intracellular)
   Genes: b4galt5
   KEGG R07628

6. MNXR59962_i, EC 2.4.1.102
   UDP + beta-D-Galactosyl-1,3-(N-acetyl-beta-D-glucosaminyl-1,6)-N-acetyl-D-galactosaminyl-R <-> UDP-N-acetyl-alpha-D-glucosamine(2-) + Peptide beta-D-galactosyl-(1->3)-N-acetyl-alpha-D-galactosaminyl-L-serine  (intracellular)
   Genes: XB990816 or gcnt3 or gcnt1 or gcnt4
   KEGG R05912

7. MNXR36234_i, EC 2.4.99.4
   CMP-N-acetyl-beta-neuraminate + Peptide beta-D-galactosyl-(1->3)-N-acetyl-alpha-D-galactosaminyl-L-serine <-> CMP + α-N-acetylneuraminyl-2,3-β-D-galactosyl-1,3-N-acetyl-α-D-galactosaminyl-R  (intracellular)
   Genes: st3gal1 or st3gal2 or st3gal8
   KEGG R05913

Genes: XB990816, gcnt3, gcnt1, b4galt5, st3gal1, st3gal2, st3gal8, galnt12, galntl6, galnt2, galnt3, galnt15, galnt9, galnt6, galnt17, galnt7, galnt11, galnt13, galnt1, galnt16, galnt14, galnt10, galnt4, c1galt1, XB5871033, c1galt1c1, gcnt4